Organism: Monodelphis domestica
Source: TargetScanHuman 8.0
Method: default predictions from seed matches in 3' UTRs; a lower score predicts stronger repression; sites lie in this species' sequence aligned to the human 3' UTR, and genes are matched by the human symbol

Cumulative weighted context++ score -0.4 or lower (42):
ABHD10, AC104841.2, ARRB2, B4GALT1, BICC1, BMPER, BTBD3, C10orf131, C11orf34, CALCRL, CCNJ, CDH11, CDK19, CHN1, CLINT1, CLTC, DSC3, DST, KIF26B, KLF12, LOC100031170, MAP7, MRPS35, MTFR1L, NKD1,
PET117, RAB11FIP2, RNF146, SGMS1, SLC19A2, SMAD4, SORBS1, SSBP3, TGFA, TIMM17A, TNFAIP8, TNR, TP53BP2, VEZT, WWC2, ZEB2, ZNF536

Score from -0.4 to -0.2 (91):
ARHGAP17, ZEB1, MTF1, SIAH1, LAMC1, ENPEP, FOXF1, GALNT13, LDLRAD3, DAW1, EVX1, TENT4B, MAGI3, SEPTIN11, FBXO24, MID1IP1, TSC22D1, MTMR4, C11orf57, NAA25, MED1, SATB2, ESRRG, KCTD16, SLC71A2,
RBM47, MGRN1, NALF1, JADE3, ADAMTS9, FAM120A, BHLHE40, EPS8, IVNS1ABP, SELT, CRMP1, PPP1R15B, FBXO38, LBX2, SIRAL1, ALG11, MORN4, TLK1, RNF207, RBMS1, POTEE, EPB41, NACC2, TET1, PLAT,
DLG2, DSC1, INHBA, NMT2, MAGI2, MARCKS, GDPD1, CDH7, AFF3, LOC100013355, B4GALT6, HELLS, PI16, DNM3, MLLT4, VEGFA, TSHZ3, ENAH, CBX1, COX4I1, MSI2, NFIB, WWC1, CALU, GLIS3,
RP11-17M16.1, RGMB, CAMSAP1, RUNX2, ELF1, TP53INP1, GATA3, SBF2, TESK2, HS3ST1, ABHD17B, VPS52, PHC2, DUSP7, ENC1, LRRC31

Score weaker than -0.2, or not scored (220):
AC010336.1, AC012215.1, ACBD5, ADGRL3, AEBP2, AFF4, ALDH6A1, ALX4, AMOT, AP1AR, ARFGEF1, ARID1A, ATP7A, ATP8A2, AXIN2, B4GALT5, BAMBI, BBOF1, BCAS3, BCL6, BEND4, BMF, BROX, C16orf52, C20orf194,
CADM1, CALM1, CAMK2N1, CCDC149, CCNT1, CDC27, CDH19, CLK3, CMTM4, CNP, COMMD10, CPEB2, CREBRF, CSF1, CSPP1, CTNNA1, CUX2, CXorf21, DDX5, DDX6, DNAJC8, EIF4E, ELAVL4, ERBB4, ERMP1,
ERRFI1, ESS2, ETF1, ETNK1, EVA1C, EXT1, EZR, FAM104B, FAM216B, FAT3, FOXP2, FRK, FUT8, GALNT3, GBA1, GGCX, GPATCH2L, GPR180, GRB10, HDX, HIF1AN, HMX3, HNRNPH3, HNRNPK, HNRNPR,
IL6ST, INSR, IRF2BPL, JADE1, JPH4, KAZN, KCNB1, KLF7, KMT2A, KPNA1, LANCL3, LBH, LCOR, LDB3, LIN9, LOC100016409, LOC100016606, LOC100018186, LOC103103049, LRATD2, LRCH3, LRP1, LUC7L3, MAGI1, MAPK3,
MBNL3, MICAL2, MIER3, MKRN2, MPRIP, MRPS18A, MSL2, MXD1, NAA10, NCOA1, NEK6, NEU1, NFAT5, NFIA, NFIX, NHS, NR3C2, NR6A1, NRCAM, NSUN5, NUDT18, NUP62CL, P2RY1, PAFAH1B1, PARD6B,
PCDH17, PCDH20, PFDN1, PIGV, PLCL1, PLD1, PMEPA1, POTEG, POTEM, PPP1R3A, PPP3R1, PRDM16, PROX1, PRPF38B, PSD3, PSME3, PTCHD1, PTK7, PTPRD, PTPRG, QKI, QTMAN, RAB11FIP1, RAB14, RAB23,
RAN, RARA, RBFOX3, RBM12, RBPMS2, REEP5, RNF217, ROCK2, RORA, RPS6KA3, S1PR1, SCMH1, SECISBP2L, SEH1L, SEMA7A, SIK2, SIPA1L1, SLC35B3, SLC4A4, SLC8A1, SMAD1, SMIM14, SNN, SON, SOX7,
SPCS3, SPOPL, SRSF10, SS18, STIM2, STK3, STRBP, SULF1, SYPL2, SYT14, TAOK1, TBCEL, THBS1, TIAL1, TM9SF2, TM9SF3, TMEM260, TMSB4Y, TNPO1, TNRC6C, TPP2, TRIB2, TRPS1, TXNRD1, UBFD1,
UNC5D, USP38, USP7, VASN, VCF1, VPS13B, WDTC1, WWC3, XIRP1, XIRP2, XPO4, XPR1, YAP1, ZBTB20, ZCCHC14, ZER1, ZHX3, ZNF148, ZNF652, ZNF800

microRNA family: miR-205 (seed CCUUCAU)
Members: mdo-miR-205a UCCUUCAUUCCACCGGAGUCUG
